Guanine degradation in Metarhizium album ARSEF 1941

Class: Purine metabolism. Proteins placed by automatic annotation (unreviewed entries).

Sub-pathway: xanthine from guanine
Step 1 of 1: guanine deaminase (EC 3.5.4.3). Genes: MAM_05934 (A0A0B2WJ66)
  guanine + H2O + H(+) = xanthine + NH4(+) [RHEA:14665]
